A KEGG organism pathway
Organism: Actinoalloteichus hoggarensis (Prokaryotes > Bacteria > Actinomycetota > Actinoalloteichus)
Derived from the reference map by orthology, which does not show that the pathway is active here.

## Reaction sequence 1 (genes listed for only part of it)
(1) 5-Phospho-alpha-D-ribose 1-diphosphate <=> 1-(5-Phospho-D-ribosyl)-ATP. 1-(5-Phospho-D-ribosyl)-ATP + Diphosphate <=> ATP + 5-Phospho-alpha-D-ribose 1-diphosphate (R01071, EC 2.4.2.17). Catalysed by ATP phosphoribosyltransferase: hisG (AHOG_12090).
(2) 1-(5-Phospho-D-ribosyl)-ATP => Phosphoribosyl-AMP. 1-(5-Phospho-D-ribosyl)-ATP + H2O <=> Phosphoribosyl-AMP + Diphosphate (R04035, EC 3.6.1.31). Catalysed by phosphoribosyl-ATP pyrophosphohydrolase: hisE (AHOG_12085).
(3) Phosphoribosyl-AMP => 5-(5-Phospho-D-ribosylaminoformimino)-1-(5-phosphoribosyl)-imidazole-4-carboxamide. Phosphoribosyl-AMP + H2O <=> 5-(5-Phospho-D-ribosylaminoformimino)-1-(5-phosphoribosyl)-imidazole-4-carboxamide (R04037, EC 3.5.4.19). Catalysed by phosphoribosyl-AMP cyclohydrolase: AHOG_09360.
(4) 5-(5-Phospho-D-ribosylaminoformimino)-1-(5-phosphoribosyl)-imidazole-4-carboxamide => N-(5'-Phospho-D-1'-ribulosylformimino)-5-amino-1-(5''-phospho-D-ribosyl)-4-imidazolecarboxamide. Reaction R04640. No gene is listed for this step.
(5) N-(5'-Phospho-D-1'-ribulosylformimino)-5-amino-1-(5''-phospho-D-ribosyl)-4-imidazolecarboxamide => D-erythro-1-(Imidazol-4-yl)glycerol 3-phosphate. N-(5'-Phospho-D-1'-ribulosylformimino)-5-amino-1-(5''-phospho-D-ribosyl)-4-imidazolecarboxamide + L-Glutamine <=> D-erythro-1-(Imidazol-4-yl)glycerol 3-phosphate + 1-(5'-Phosphoribosyl)-5-amino-4-imidazolecarboxamide + L-Glutamate (R04558, EC 4.3.2.10). Catalysed by imidazole glycerol-phosphate synthase subunit HisF: hisF (AHOG_09350); imidazole glycerol-phosphate synthase subunit HisH: hisH (AHOG_09325).
(6) D-erythro-1-(Imidazol-4-yl)glycerol 3-phosphate => 3-(Imidazol-4-yl)-2-oxopropyl phosphate. D-erythro-1-(Imidazol-4-yl)glycerol 3-phosphate <=> 3-(Imidazol-4-yl)-2-oxopropyl phosphate + H2O (R03457, EC 4.2.1.19). Catalysed by imidazoleglycerol-phosphate dehydratase: hisB (AHOG_09310).
(7) 3-(Imidazol-4-yl)-2-oxopropyl phosphate <=> L-Histidinol phosphate. L-Histidinol phosphate + 2-Oxoglutarate <=> 3-(Imidazol-4-yl)-2-oxopropyl phosphate + L-Glutamate (R03243, EC 2.6.1.9). Catalysed by histidinol-phosphate aminotransferase: hisC (AHOG_09270), pat (AHOG_00775).
(8) L-Histidinol phosphate => L-Histidinol. L-Histidinol phosphate + H2O <=> L-Histidinol + Orthophosphate (R03013, EC 3.1.3.15). Catalysed by histidinol-phosphatase: hisN2 (AHOG_24715).
(9) L-Histidinol => L-Histidinal. L-Histidinol + NAD+ <=> L-Histidinal + NADH + H+ (R03012, EC 1.1.1.23). Catalysed by histidinol dehydrogenase: hisD (AHOG_09265).
(10) L-Histidinal => L-Histidine. L-Histidinal + H2O + NAD+ <=> L-Histidine + NADH + H+ (R01163, EC 1.1.1.23). Catalysed by histidinol dehydrogenase: hisD.

## Reaction sequence 2 (genes listed for only part of it)
(1) L-Histidine => Urocanate. L-Histidine <=> Urocanate + Ammonia (R01168, EC 4.3.1.3). Catalysed by histidine ammonia-lyase: hutH (AHOG_24250).
(2) Urocanate => 4-Imidazolone-5-propanoate. 4-Imidazolone-5-propanoate <=> Urocanate + H2O (R02914, EC 4.2.1.49). Catalysed by urocanate hydratase: hutU (AHOG_24245).
(3) 4-Imidazolone-5-propanoate => N-Formimino-L-glutamate. 4-Imidazolone-5-propanoate + H2O <=> N-Formimino-L-glutamate (R02288, EC 3.5.2.7). Catalysed by imidazolonepropionase: hutI3 (AHOG_24210).
(4) N-Formimino-L-glutamate => N-Formyl-L-glutamate. Reaction R02286. No gene is listed for this step.
(5) N-Formyl-L-glutamate => L-Glutamate. Reaction R00525. No gene is listed for this step.

## Reaction sequence 3 (genes listed for only part of it)
(1) L-Glutamate + L-Cysteine => gamma-L-Glutamyl-L-cysteine. ATP + L-Glutamate + L-Cysteine <=> ADP + Orthophosphate + gamma-L-Glutamyl-L-cysteine (R00894, EC 6.3.2.2). Catalysed by glutamate---cysteine ligase: gshA1 (AHOG_10775), gshA2 (AHOG_21305).
(2) New starting compound: L-Histidine => Hercynine. L-Histidine + 3 S-Adenosyl-L-methionine + H+ <=> Hercynine + 3 S-Adenosyl-L-homocysteine (R01169, EC 2.1.1.44). Catalysed by L-histidine Nalpha-methyltransferase: egtD (AHOG_10790).
(3) gamma-L-Glutamyl-L-cysteine + Hercynine => gamma-L-Glutamyl-S-(hercyn-2-yl)-L-cysteine S-oxide. Hercynine + gamma-L-Glutamyl-L-cysteine + Oxygen <=> gamma-L-Glutamyl-S-(hercyn-2-yl)-L-cysteine S-oxide + H2O (R11013, EC 1.14.99.50). Catalysed by gamma-glutamyl hercynylcysteine S-oxide synthase: egtB1 (AHOG_10780).
(4) gamma-L-Glutamyl-S-(hercyn-2-yl)-L-cysteine S-oxide => S-(Hercyn-2-yl)-L-cysteine S-oxide. gamma-L-Glutamyl-S-(hercyn-2-yl)-L-cysteine S-oxide + H2O <=> S-(Hercyn-2-yl)-L-cysteine S-oxide + L-Glutamate (R11021, EC 3.5.1.118). Catalysed by gamma-glutamyl hercynylcysteine S-oxide hydrolase: egtC (AHOG_10785).
(5) S-(Hercyn-2-yl)-L-cysteine S-oxide => Ergothioneine. Reaction R11023. No gene is listed for this step.

## Further reactions
* Imidazole-4-acetaldehyde => Imidazole-4-acetate. Imidazole-4-acetaldehyde + NAD+ + H2O <=> Imidazole-4-acetate + NADH + H+ (R04065, EC 1.2.1.3). Catalysed by aldehyde dehydrogenase (NAD+): ald1 (AHOG_07450), aldA (AHOG_25250), puuC (AHOG_13525).
* N-Methylhistamine => Methylimidazole acetaldehyde. N-Methylhistamine + H2O + Oxygen <=> Methylimidazole acetaldehyde + Ammonia + Hydrogen peroxide (R04674, EC 1.4.3.4). Catalysed by monoamine oxidase: rebO (AHOG_07990).

The pathway described above: Histidine metabolism - Actinoalloteichus hoggarensis
KEGG pathway ahg00340
Class: Metabolism > Amino acid metabolism
